Kcnq4
Organism: Rattus norvegicus (translated from human by orthology)
Evidence: text mining, prediction, high-throughput screens or automatic expansion of pathway diagrams; not curated as such by hand
Identifier: Q9JK96
Protein name: Potassium voltage-gated channel subfamily KQT member 4 (Fragment)

Text-mined or predicted regulation:
1. Mycl represses transcription of Kcnq4 [GEREDB; PMID 9126484]
2. Transcription factors without a cited paper, each regulates transcription of Kcnq4: A0A8I5ZMQ8, A6IHU9, Egr1, Esr1, Gata2, Hnf4a, Zfp263 [PAZAR, DoRothEA confidence D]; Prdm14, Thap1 [ReMap, DoRothEA confidence D]